KDM5C
Organism: Homo sapiens

Predicted complexes listed under this subunit:
1. KDM5C, SCML4 [hu.MAP]
2. KDM5C, ZNF532 [hu.MAP]
3. KDM5C, ZNF764 [hu.MAP3]
4. KDM5C, DRC8, IQCN [hu.MAP2]
5. NEBL, KDM5C, TAFA5, LRRC4B [hu.MAP3]
6. KDM5C, LASP1, USP34, ZNF764 [hu.MAP3]
7. NEBL, KDM5C, LASP1, USP34, ZNF764 [hu.MAP3]